Organism: Canis familiaris

Inferred computationally, by protein orthology, from the curated human pathway; names of forms and residue numbers follow that pathway's proteins.

Steps, following the curated links (steps without a link are placed after those that make their inputs):

(1) SMAD3 binds STUB1 (CHIP)
Inputs: STUB1 + Madh3
Outputs: SMAD3:STUB1
Location: cytosol
Where:
  SMAD3:STUB1 = complex of STUB1, Madh3
PMID: 15781469, 14701756
Followed by: step 2

(2) STUB1 (CHIP) ubiquitinates SMAD3
Inputs: ubiquitin + SMAD3:STUB1
Outputs: STUB1 + Ub-SMAD3
Location: cytosol
Catalysed by: SMAD3:STUB1, ubiquitin-protein transferase activity (active unit: STUB1) (EC 6.3.2.19)
Where:
  ubiquitin = any of RPS27A(1-76) homologue A0A8I3NUE4, UBA52(1-76) homologue A0A8I3PFZ3, RPS27A(1-76), UBA52(1-76)
  Ub-SMAD3 = complex of ubiquitin, Madh3
PMID: 15781469, 14701756
Followed by: step 3

(3) Degradation of ubiquitinated SMAD3
Inputs: Ub-SMAD3
Location: cytosol
PMID: 15781469, 14701756

(4) MTMR4 binds phosphorylated SMAD2/3
Inputs: MTMR4 [early endosome membrane] + p-S465,467-SMAD2,p-S423,425-SMAD3 [cytosol]
Outputs: p-2S-SMAD2/3:MTMR4 [early endosome membrane]
Where:
  p-S465,467-SMAD2,p-S423,425-SMAD3 = any of phospho-SMAD2 {O-phospho-L-serine at 465, O-phospho-L-serine at 467}, phospho-Madh3 {O-phospho-L-serine at 423, O-phospho-L-serine at 425}
  p-2S-SMAD2/3:MTMR4 = complex of MTMR4, p-S465,467-SMAD2,p-S423,425-SMAD3
PMID: 20061380
Follows, from another pathway: Phosphorylated SMAD2/3 dissociates from TGFBR
Followed by: step 5

(5) MTMR4 dephosphorylates SMAD2/3
Inputs: H2O [cytosol] + p-2S-SMAD2/3:MTMR4 [early endosome membrane]
Outputs: MTMR4 [early endosome membrane] + SMAD2,3 [cytosol] + Pi [cytosol]
Catalysed by: p-2S-SMAD2/3:MTMR4 [early endosome membrane], protein serine/threonine phosphatase activity (active unit: MTMR4) (EC 3.1.3.16)
Where:
  SMAD2,3 = any of SMAD2, Madh3
PMID: 20061380

(6) PMEPA1 sequesters unphosphorylated SMAD2/3
Inputs: PMEPA1 [plasma membrane] + SMAD2,3 [cytosol]
Outputs: SMAD2/3:PMEPA1 [plasma membrane]
Where:
  SMAD2/3:PMEPA1 = complex of PMEPA1, SMAD2,3
PMID: 20129061

(7) SMURF2 binds SMAD2
Inputs: SMURF2 + SMAD2
Outputs: SMAD2:SMURF2
Location: cytosol
Where:
  SMAD2:SMURF2 = complex of SMURF2, SMAD2
PMID: 11158580
Followed by: step 8

(8) SMURF2 ubiquitinates SMAD2
Inputs: SMAD2:SMURF2 + ubiquitin
Outputs: SMURF2 + Ub-SMAD2
Location: cytosol
Catalysed by: SMAD2:SMURF2, ubiquitin-protein transferase activity (active unit: SMURF2) (EC 6.3.2.19)
Where:
  Ub-SMAD2 = complex of SMAD2, ubiquitin
PMID: 11158580
Followed by: step 9

(9) Degradation of ubiquitinated SMAD2
Inputs: Ub-SMAD2
Location: cytosol
PMID: 11158580, 22045334

(10) SMAD7 binds to SMURF2
Inputs: SMURF2 + SMAD7
Outputs: SMAD7:SMURF2
Location: nucleoplasm
Where:
  SMAD7:SMURF2 = complex of SMURF2, SMAD7
PMID: 11163210, 16061177

(11) Degradation of TGF-beta receptor complex
Inputs: TGFB1:TGFBR2:Ub-p-TGFBR1:Ub-SMAD7
Location: plasma membrane
Where:
  TGFB1:TGFBR2:Ub-p-TGFBR1:Ub-SMAD7 = complex of TGFB1: p-TGFBR: I-SMAD7, 2 ubiquitin
  TGFB1: p-TGFBR: I-SMAD7 = complex of TGFB1:TGFBR2:p-TGFBR1, SMAD7
  TGFB1:TGFBR2:p-TGFBR1 = complex of TGFBR2 homodimer, p-TGFBR1, Dimeric TGFB1
  TGFBR2 homodimer = complex of 2 TGFBR2
  p-TGFBR1 = complex of 2 p-4S,T185,T186-TGFBR1
  p-4S,T185,T186-TGFBR1: with O-phospho-L-serine at 165, O-phospho-L-threonine at 185, O-phospho-L-threonine at 186, O-phospho-L-serine at 187, O-phospho-L-serine at 189, O-phospho-L-serine at 191
  Dimeric TGFB1 = complex of 2 TGFB1
PMID: 11163210, 15496141, 11278251

(12) I-SMAD competes with SMAD2/3 for type I receptor (TGFBR1)
Inputs: TGFB1:TGFBR2:p-TGFBR1 [plasma membrane] + SMAD7 [cytosol]
Outputs: TGFB1: p-TGFBR: I-SMAD7 [plasma membrane]
PMID: 9335507, 9215638

(13) STRAP stabilizes interaction of activated TGF-beta receptor complex with SMAD7
Inputs: SMAD7 [cytosol] + TGFB1:p-TGFBR:STRAP [plasma membrane]
Outputs: TGFB1: p-TGFBR: STRAP: SMAD7 [plasma membrane]
Where:
  TGFB1:p-TGFBR:STRAP = complex of TGFB1:TGFBR2:p-TGFBR1, STRAP
  TGFB1: p-TGFBR: STRAP: SMAD7 = complex of SMAD7, TGFB1:p-TGFBR:STRAP
PMID: 10757800

(14) BAMBI interferes with the interaction of type I receptor with type II receptor
Inputs: TGFB1:TGFBR2:p-TGFBR1 [plasma membrane] + BAMBI [plasma membrane] + SMAD7 [cytosol]
Outputs: TGFB1: TGFBR2: p-TGFBR1: BAMBI: SMAD7 [plasma membrane]
Where:
  TGFB1: TGFBR2: p-TGFBR1: BAMBI: SMAD7 = complex of TGFB1:TGFBR2:p-TGFBR1, BAMBI, SMAD7
PMID: 19758997, 10519551

(15) PMEPA1 sequesters phosphorylated SMAD2/3
Inputs: PMEPA1 [early endosome membrane] + p-S465,467-SMAD2,p-S423,425-SMAD3 [cytosol]
Outputs: p-2S-SMAD2/3:PMEPA1 [early endosome membrane]
Where:
  p-2S-SMAD2/3:PMEPA1 = complex of PMEPA1, p-S465,467-SMAD2,p-S423,425-SMAD3
PMID: 20129061
Follows, from another pathway: Phosphorylated SMAD2/3 dissociates from TGFBR

Genes (16): A0A8I3NUE4, A0A8I3PFZ3, BAMBI, MTMR4, Madh3, PMEPA1, RPS27A, SMAD2, SMAD7, SMURF2, STRAP, STUB1, TGFB1, TGFBR1, TGFBR2, UBA52

Pathway: Downregulation of TGF-beta receptor signaling
Reactome R-CFA-2173788; GO: negative regulation of transforming growth factor beta receptor signaling pathway (GO:0030512)

Parent pathway: TGF-beta receptor signaling activates SMADs

PMID: 11163210, 20061380, 9335507, 22344298, 19758997, 10519551, 9215638, 12519765, 16027725, 11158580, 20129061, 15496141, 14718519, 22045334, 15781469, 16061177, 14701756, 10757800, 20937913, 11278251, 12151385